MapMan bin: Coenzyme metabolism > tetrapyrrol biosynthesis > 5-aminolevulinic acid formation > glutamyl-tRNA synthetase (GluRS)
Species: Setaria viridis
Database: MapMan bin assignment (PLAZA 5.0)
Identifier: 7.12.1.1
Parent bin: Coenzyme metabolism > tetrapyrrol biosynthesis > 5-aminolevulinic acid formation

Genes assigned to this bin (1):
- LOC117862550 (glutamate--tRNA ligase, chloroplastic/mitochondrial)
